Peptidoglycan recycling in Vreelandella nigrificans

Class: Cell wall biogenesis. Proteins placed by automatic annotation (unreviewed entries).

Member: anhydro-N-acetylmuramic acid kinase (EC 2.7.1.170). Genes: anmK (CPA45_08935, A0A2A4HNA9)
  1,6-anhydro-N-acetyl-beta-muramate + ATP + H2O = N-acetyl-D-muramate 6-phosphate + ADP + H(+) [RHEA:24952]
Member: UDP-N-acetylmuramate L-alanyl-gamma-D-glutamyl-meso-2,6-diaminoheptanedioate ligase (EC 6.3.2.45). Genes: mpl (CPA45_17800, A0A2A4HJK6)
  UDP-N-acetyl-alpha-D-muramate + L-alanyl-gamma-D-glutamyl-meso-2,6-diaminopimelate + ATP = UDP-N-acetyl-alpha-D-muramoyl-L-alanyl-gamma-D-glutamyl-meso-2,6-diaminopimelate + ADP + phosphate + H(+) [RHEA:29563]
Other members. Genes: nagZ (CPA45_14695, A0A2A4HLE6)
